# Secondary metabolism > terpenoids > carotenoid biosynthesis > xanthophylls > neoxanthin synthase (ABA4)

Organism: Cucumis sativus L.
Source: MapMan bin assignment (PLAZA 5.0)

Genes assigned to this bin (1):
- CsaV3_3G020700

Identifier: 9.1.6.2.4
Parent bin: Secondary metabolism > terpenoids > carotenoid biosynthesis > xanthophylls
